# Protein homeostasis > ubiquitin-proteasome system > membrane-associated protein degradation > ER-associated protein degradation (ERAD) > HRD1 E3 ubiquitin ligase complex > substrate recruitment component OS9

Organism: Lactuca sativa
Source: MapMan bin assignment (PLAZA 5.0)

Genes assigned to this bin (1):
- Lsat_1_v5_gn_7_46800

Identifier: 19.2.4.2.1.4
Parent bin: Protein homeostasis > ubiquitin-proteasome system > membrane-associated protein degradation > ER-associated protein degradation (ERAD) > HRD1 E3 ubiquitin ligase complex
